A KEGG organism pathway
Organism: Bartonella grahamii (Prokaryotes > Bacteria > Alphaproteobacteria > Bartonella)
Genes are placed on KEGG's reference pathway by orthology. The organism may not use every step.

## Interactions and regulation (reference wiring, genes placed by orthology)
  acrD binds tolC.
  lpxA activates KDO2-lipid A.

## Genes
  Bgr_10560: N-acetylmuramoyl-l-alanine amidase [K01448; EC 3.5.1.28]
  Bgr_05350: ErfK/YbiS/YcfS/YnhG family protein [K19236]
  htrA1 (Bgr_05170): serine protease [K04771; EC 3.4.21.107]
  htrA3 (Bgr_13690): serine protease [K04771; EC 3.4.21.107]
  acrD (Bgr_01360): acriflavin resistance protein D [K18138]
  tolC (Bgr_13410): type I secretion outer membrane protein TolC [K12340]
  lpxA (Bgr_07150): UDP-N-acetylglucosamine acyltransferase LpxA [K00677; EC 2.3.1.129]

The pathway described above: Cationic antimicrobial peptide (CAMP) resistance - Bartonella grahamii
KEGG pathway bgr01503
Class: Human Diseases > Drug resistance: antimicrobial

Cationic antimicrobial peptides (CAMPs) play an important role in host defense against microbial infection and are key components of the innate immune response. These are found among all classes of life ranging from prokaryotes to humans. In addition to the natural peptides, thousands of synthetic variants have been produced. CAMPs weaken the integrity of the bacterial inner and outer membranes and subsequently kill bacterial cells. On the other hand, bacteria have developed a number of mechanisms against CAMPs. These resistance mechanisms include decreased affinity to CAMPs by substitution of anionic cell surface constituents with cationic molecules; biosynthesis and crosslinking of cell envelope components; external trapping mechanisms that bind or neutralize the CAMPs by direct secretion of proteins, or the release of CAMPs binding molecules from the host cell surface; membrane efflux pumps; and production of peptidases.
